Organism: Davidia involucrata
Source: MapMan bin assignment (PLAZA 5.0)

Genes assigned to this bin (1):
- Dinv40729

MapMan bin: Vesicle trafficking > post-Golgi trafficking > clathrin coated vesicle (CCV) machinery > AP-5 cargo adaptor complex > large subunit zeta (AP5Z)
Identifier: 22.3.1.6.1
Parent bin: Vesicle trafficking > post-Golgi trafficking > clathrin coated vesicle (CCV) machinery > AP-5 cargo adaptor complex
